Selenocysteinyl-tRNA(Sec) biosynthesis in Pseudomonas orientalis

Class: Aminoacyl-tRNA biosynthesis. Proteins placed by automatic annotation (unreviewed entries).

Sub-pathway: L-seryl-tRNA(Sec) from L-serine and tRNA(Sec)
Step 1 of 1: serine--tRNA ligase (EC 6.1.1.11). Genes: serS (SAMN04490197_1378, A0A1H2EL04)
  tRNA(Sec) + L-serine + ATP = L-seryl-tRNA(Sec) + AMP + diphosphate + H(+) [RHEA:42580]
  tRNA(Ser) + L-serine + ATP = L-seryl-tRNA(Ser) + AMP + diphosphate + H(+) [RHEA:12292]
